Clusters of the STRING functional association network
Organism: Diploscapter pachys
Each line gives the genes, then the name.

WR25_05057 (Uncharacterized protein); WR25_23288 (Uncharacterized protein); WR25_07917 (Uncharacterized protein); WR25_23921 (Uncharacterized protein); WR25_10813 (Uncharacterized protein); WR25_08212 (Uncharacterized protein); WR25_08025 (Bromo domain-containing protein); WR25_07822 (Uncharacterized protein); WR25_07821 (VWFA domain-containing protein); WR25_10325 (Uncharacterized protein); WR25_06843 (Uncharacterized protein); WR25_11152 (Uncharacterized protein); WR25_22812 (Uncharacterized protein); WR25_11569 (Bromo domain-containing protein); WR25_01692 (Uncharacterized protein); WR25_00963 (Uncharacterized protein); WR25_07294 (Uncharacterized protein); WR25_18949 (Uncharacterized protein); WR25_19006 (Uncharacterized protein); WR25_27264 (Uncharacterized protein); WR25_25647 (Uncharacterized protein); WR25_20238 (SWIB domain-containing protein); WR25_08598 (Uncharacterized protein); WR25_14238 (HMG box domain-containing protein); WR25_09973 (Uncharacterized protein); WR25_01862 (HMG box domain-containing protein); WR25_26688 (Uncharacterized protein); WR25_02587 (Uncharacterized protein); WR25_05278 (Uncharacterized protein); WR25_22947 (Uncharacterized protein); WR25_01538 (Uncharacterized protein); WR25_06465 (Uncharacterized protein); WR25_03581 (Uncharacterized protein); WR25_21294 (Uncharacterized protein); WR25_00946 (SWIB domain-containing protein); WR25_14933 (Uncharacterized protein); WR25_13253 (ARID domain-containing protein); WR25_13254 (BAF250_C domain-containing protein); WR25_23174 (Uncharacterized protein); WR25_02782 (Uncharacterized protein); WR25_05818 (Uncharacterized protein) -> RUNX1 interacts with co-factors whose precise effect on RUNX1 targets is not known, and G protein-coupled olfactory receptor activity
WR25_05057 (Uncharacterized protein); WR25_23921 (Uncharacterized protein); WR25_10813 (Uncharacterized protein); WR25_08212 (Uncharacterized protein); WR25_08025 (Bromo domain-containing protein); WR25_07822 (Uncharacterized protein); WR25_07821 (VWFA domain-containing protein); WR25_10325 (Uncharacterized protein); WR25_06843 (Uncharacterized protein); WR25_11152 (Uncharacterized protein); WR25_22812 (Uncharacterized protein); WR25_11569 (Bromo domain-containing protein); WR25_01692 (Uncharacterized protein); WR25_00963 (Uncharacterized protein); WR25_07294 (Uncharacterized protein); WR25_19006 (Uncharacterized protein); WR25_27264 (Uncharacterized protein); WR25_25647 (Uncharacterized protein); WR25_20238 (SWIB domain-containing protein); WR25_08598 (Uncharacterized protein); WR25_14238 (HMG box domain-containing protein); WR25_09973 (Uncharacterized protein); WR25_01862 (HMG box domain-containing protein); WR25_26688 (Uncharacterized protein); WR25_02587 (Uncharacterized protein); WR25_05278 (Uncharacterized protein); WR25_01538 (Uncharacterized protein); WR25_06465 (Uncharacterized protein); WR25_03581 (Uncharacterized protein); WR25_21294 (Uncharacterized protein); WR25_00946 (SWIB domain-containing protein); WR25_14933 (Uncharacterized protein); WR25_13253 (ARID domain-containing protein); WR25_13254 (BAF250_C domain-containing protein); WR25_23174 (Uncharacterized protein); WR25_05818 (Uncharacterized protein) -> RUNX1 interacts with co-factors whose precise effect on RUNX1 targets is not known, and G protein-coupled olfactory receptor activity
WR25_05057 (Uncharacterized protein); WR25_23921 (Uncharacterized protein); WR25_10813 (Uncharacterized protein); WR25_08212 (Uncharacterized protein); WR25_08025 (Bromo domain-containing protein); WR25_07822 (Uncharacterized protein); WR25_07821 (VWFA domain-containing protein); WR25_10325 (Uncharacterized protein); WR25_06843 (Uncharacterized protein); WR25_22812 (Uncharacterized protein); WR25_11569 (Bromo domain-containing protein); WR25_01692 (Uncharacterized protein); WR25_00963 (Uncharacterized protein); WR25_07294 (Uncharacterized protein); WR25_19006 (Uncharacterized protein); WR25_27264 (Uncharacterized protein); WR25_25647 (Uncharacterized protein); WR25_20238 (SWIB domain-containing protein); WR25_14238 (HMG box domain-containing protein); WR25_09973 (Uncharacterized protein); WR25_01862 (HMG box domain-containing protein); WR25_02587 (Uncharacterized protein); WR25_05278 (Uncharacterized protein); WR25_06465 (Uncharacterized protein); WR25_03581 (Uncharacterized protein); WR25_21294 (Uncharacterized protein); WR25_00946 (SWIB domain-containing protein); WR25_13253 (ARID domain-containing protein); WR25_13254 (BAF250_C domain-containing protein); WR25_23174 (Uncharacterized protein); WR25_05818 (Uncharacterized protein) -> RUNX1 interacts with co-factors whose precise effect on RUNX1 targets is not known, and Protein of unknown function DUF3512
WR25_23921 (Uncharacterized protein); WR25_08212 (Uncharacterized protein); WR25_08025 (Bromo domain-containing protein); WR25_07822 (Uncharacterized protein); WR25_07821 (VWFA domain-containing protein); WR25_10325 (Uncharacterized protein); WR25_06843 (Uncharacterized protein); WR25_11569 (Bromo domain-containing protein); WR25_01692 (Uncharacterized protein); WR25_07294 (Uncharacterized protein); WR25_19006 (Uncharacterized protein); WR25_27264 (Uncharacterized protein); WR25_25647 (Uncharacterized protein); WR25_20238 (SWIB domain-containing protein); WR25_14238 (HMG box domain-containing protein); WR25_09973 (Uncharacterized protein); WR25_01862 (HMG box domain-containing protein); WR25_02587 (Uncharacterized protein); WR25_05278 (Uncharacterized protein); WR25_06465 (Uncharacterized protein); WR25_03581 (Uncharacterized protein); WR25_00946 (SWIB domain-containing protein); WR25_13253 (ARID domain-containing protein); WR25_13254 (BAF250_C domain-containing protein); WR25_23174 (Uncharacterized protein); WR25_05818 (Uncharacterized protein) -> RUNX1 interacts with co-factors whose precise effect on RUNX1 targets is not known, and Protein of unknown function DUF3512
WR25_23921 (Uncharacterized protein); WR25_08212 (Uncharacterized protein); WR25_08025 (Bromo domain-containing protein); WR25_06843 (Uncharacterized protein); WR25_11569 (Bromo domain-containing protein); WR25_01692 (Uncharacterized protein); WR25_07294 (Uncharacterized protein); WR25_19006 (Uncharacterized protein); WR25_27264 (Uncharacterized protein); WR25_25647 (Uncharacterized protein); WR25_20238 (SWIB domain-containing protein); WR25_14238 (HMG box domain-containing protein); WR25_09973 (Uncharacterized protein); WR25_01862 (HMG box domain-containing protein); WR25_02587 (Uncharacterized protein); WR25_05278 (Uncharacterized protein); WR25_03581 (Uncharacterized protein); WR25_00946 (SWIB domain-containing protein); WR25_13254 (BAF250_C domain-containing protein); WR25_23174 (Uncharacterized protein); WR25_05818 (Uncharacterized protein) -> RUNX1 interacts with co-factors whose precise effect on RUNX1 targets is not known, and Protein of unknown function DUF3512
WR25_23921 (Uncharacterized protein); WR25_08025 (Bromo domain-containing protein); WR25_01692 (Uncharacterized protein); WR25_19006 (Uncharacterized protein); WR25_27264 (Uncharacterized protein); WR25_25647 (Uncharacterized protein); WR25_14238 (HMG box domain-containing protein); WR25_09973 (Uncharacterized protein); WR25_05278 (Uncharacterized protein); WR25_00946 (SWIB domain-containing protein); WR25_13254 (BAF250_C domain-containing protein) -> SWI/SNF complex, and BRK domain
WR25_23921 (Uncharacterized protein); WR25_01692 (Uncharacterized protein); WR25_19006 (Uncharacterized protein); WR25_05278 (Uncharacterized protein); WR25_00946 (SWIB domain-containing protein) -> npBAF complex, and RSC-type complex
WR25_27264 (Uncharacterized protein); WR25_25647 (Uncharacterized protein); WR25_14238 (HMG box domain-containing protein); WR25_09973 (Uncharacterized protein); WR25_13254 (BAF250_C domain-containing protein) -> nBAF complex, and BRK domain
WR25_08212 (Uncharacterized protein); WR25_06843 (Uncharacterized protein); WR25_11569 (Bromo domain-containing protein); WR25_07294 (Uncharacterized protein); WR25_20238 (SWIB domain-containing protein); WR25_01862 (HMG box domain-containing protein); WR25_02587 (Uncharacterized protein); WR25_03581 (Uncharacterized protein); WR25_23174 (Uncharacterized protein); WR25_05818 (Uncharacterized protein) -> RUNX1 interacts with co-factors whose precise effect on RUNX1 targets is not known
WR25_07294 (Uncharacterized protein); WR25_20238 (SWIB domain-containing protein); WR25_02587 (Uncharacterized protein); WR25_03581 (Uncharacterized protein); WR25_05818 (Uncharacterized protein) -> RUNX1 interacts with co-factors whose precise effect on RUNX1 targets is not known
WR25_27270 (Uncharacterized protein); WR25_10101 (Uncharacterized protein); WR25_27072 (C2H2-type domain-containing protein); WR25_14336 (Uncharacterized protein); WR25_24512 (C2H2-type domain-containing protein); WR25_26284 (Palmitoyltransferase); WR25_08014 (Palmitoyltransferase) -> Mixed, incl. Oxygen homeostasis, and peptidyl-L-cysteine S-palmitoylation
WR25_13368 (Metalloendopeptidase); WR25_03625 (Uncharacterized protein); WR25_24958 (Col_cuticle_N domain-containing protein); WR25_15491 (Uncharacterized protein); WR25_22401 (Arrestin_N domain-containing protein); WR25_25838 (Uncharacterized protein); WR25_07785 (Col_cuticle_N domain-containing protein); WR25_07688 (Uncharacterized protein); WR25_18782 (Uncharacterized protein); WR25_14532 (Uncharacterized protein); WR25_13913 (Col_cuticle_N domain-containing protein); WR25_00027 (Col_cuticle_N domain-containing protein); WR25_00780 (Uncharacterized protein); WR25_11734 (Col_cuticle_N domain-containing protein); WR25_18867 (Uncharacterized protein); WR25_16379 (Col_cuticle_N domain-containing protein); WR25_22728 (Uncharacterized protein); WR25_25895 (Thioredoxin domain-containing protein); WR25_17085 (Uncharacterized protein); WR25_07861 (Col_cuticle_N domain-containing protein); WR25_13328 (Col_cuticle_N domain-containing protein); WR25_18342 (Uncharacterized protein); WR25_04458 (Uncharacterized protein) -> Mixed, incl. Collagen trimer, and Zona pellucida, ZP-C domain
WR25_03625 (Uncharacterized protein); WR25_24958 (Col_cuticle_N domain-containing protein); WR25_25838 (Uncharacterized protein); WR25_07785 (Col_cuticle_N domain-containing protein); WR25_14532 (Uncharacterized protein); WR25_13913 (Col_cuticle_N domain-containing protein); WR25_00027 (Col_cuticle_N domain-containing protein); WR25_00780 (Uncharacterized protein); WR25_11734 (Col_cuticle_N domain-containing protein); WR25_18867 (Uncharacterized protein); WR25_16379 (Col_cuticle_N domain-containing protein); WR25_22728 (Uncharacterized protein); WR25_17085 (Uncharacterized protein); WR25_07861 (Col_cuticle_N domain-containing protein); WR25_13328 (Col_cuticle_N domain-containing protein); WR25_04458 (Uncharacterized protein) -> Collagen trimer, and Structural constituent of cuticle
WR25_24958 (Col_cuticle_N domain-containing protein); WR25_25838 (Uncharacterized protein); WR25_07785 (Col_cuticle_N domain-containing protein); WR25_13913 (Col_cuticle_N domain-containing protein); WR25_00027 (Col_cuticle_N domain-containing protein); WR25_18867 (Uncharacterized protein); WR25_16379 (Col_cuticle_N domain-containing protein); WR25_22728 (Uncharacterized protein); WR25_07861 (Col_cuticle_N domain-containing protein); WR25_13328 (Col_cuticle_N domain-containing protein) -> Collagen trimer
WR25_25838 (Uncharacterized protein); WR25_13913 (Col_cuticle_N domain-containing protein); WR25_00027 (Col_cuticle_N domain-containing protein); WR25_16379 (Col_cuticle_N domain-containing protein); WR25_07861 (Col_cuticle_N domain-containing protein) -> Collagen trimer
WR25_03625 (Uncharacterized protein); WR25_14532 (Uncharacterized protein); WR25_00780 (Uncharacterized protein); WR25_11734 (Col_cuticle_N domain-containing protein); WR25_04458 (Uncharacterized protein) -> Structural constituent of cuticle, and Extracellular matrix structural constituent
WR25_15491 (Uncharacterized protein); WR25_22401 (Arrestin_N domain-containing protein); WR25_07688 (Uncharacterized protein); WR25_25895 (Thioredoxin domain-containing protein); WR25_18342 (Uncharacterized protein) -> Zona pellucida, ZP-C domain, and Post-embryonic body morphogenesis
WR25_26347 (Col_cuticle_N domain-containing protein); WR25_15326 (ZnMc domain-containing protein); WR25_27015 (Zinc metalloproteinase); WR25_19733 (Col_cuticle_N domain-containing protein); WR25_08720 (Zinc metalloproteinase) -> Metallopeptidase, nematode, and Peptidoglycan binding-like
WR25_21537 (Ground-like domain-containing protein); WR25_04136 (Ground-like domain-containing protein); WR25_00831 (Ground-like domain-containing protein); WR25_19345 (Uncharacterized protein); WR25_23952 (Uncharacterized protein) -> Ground-like domain, and Collagen trimer
WR25_17088 (Uncharacterized protein); WR25_17089 (Uncharacterized protein); WR25_13968 (Tubulin gamma chain); WR25_04953 (Gamma-tubulin complex component); WR25_00624 (Uncharacterized protein); WR25_13520 (Uncharacterized protein); WR25_09665 (Uncharacterized protein); WR25_25733 (WD_REPEATS_REGION domain-containing protein); WR25_20641 (WD_REPEATS_REGION domain-containing protein); WR25_19256 (Uncharacterized protein); WR25_02327 (Uncharacterized protein); WR25_20269 (Gamma-tubulin complex component); WR25_08941 (Tubulin domain-containing protein) -> Mixed, incl. Gamma-tubulin complex, and CKK domain
WR25_17088 (Uncharacterized protein); WR25_17089 (Uncharacterized protein); WR25_13968 (Tubulin gamma chain); WR25_04953 (Gamma-tubulin complex component); WR25_20269 (Gamma-tubulin complex component); WR25_08941 (Tubulin domain-containing protein) -> Gamma-tubulin complex, and Pentatricopeptide repeat domain
WR25_04069 (Uncharacterized protein); WR25_04067 (BEACH-type PH domain-containing protein); WR25_20027 (Uncharacterized protein); WR25_00493 (Uncharacterized protein); WR25_20347 (Uncharacterized protein) -> Assembly and cell surface presentation of NMDA receptors, and Heterophilic cell-cell adhesion via plasma membrane cell adhesion molecules
WR25_01525 (Uncharacterized protein); WR25_01106 (BHLH domain-containing protein); WR25_10816 (BHLH domain-containing protein); WR25_26350 (BHLH domain-containing protein); WR25_22787 (BHLH domain-containing protein); WR25_07517 (BHLH domain-containing protein); WR25_26240 (Uncharacterized protein); WR25_13050 (BHLH domain-containing protein); WR25_22463 (Uncharacterized protein); WR25_01015 (Uncharacterized protein); WR25_06156 (USP domain-containing protein); WR25_00497 (TPR_REGION domain-containing protein); WR25_02741 (USP domain-containing protein); WR25_18289 (BHLH domain-containing protein); WR25_18075 (PPM-type phosphatase domain-containing protein); WR25_25622 (BHLH domain-containing protein); WR25_06079 (Sugar transporter SWEET); WR25_23126 (USP domain-containing protein); WR25_18650 (Uncharacterized protein) -> Mixed, incl. ChREBP activates metabolic gene expression, and MLL1 complex
WR25_01106 (BHLH domain-containing protein); WR25_10816 (BHLH domain-containing protein); WR25_26350 (BHLH domain-containing protein); WR25_22787 (BHLH domain-containing protein); WR25_07517 (BHLH domain-containing protein); WR25_13050 (BHLH domain-containing protein); WR25_00497 (TPR_REGION domain-containing protein); WR25_02741 (USP domain-containing protein); WR25_18289 (BHLH domain-containing protein); WR25_25622 (BHLH domain-containing protein) -> ChREBP activates metabolic gene expression, and MLL1 complex
WR25_26350 (BHLH domain-containing protein); WR25_22787 (BHLH domain-containing protein); WR25_13050 (BHLH domain-containing protein); WR25_00497 (TPR_REGION domain-containing protein); WR25_18289 (BHLH domain-containing protein) -> MLL1 complex, and Negative regulation of fertilization
WR25_01525 (Uncharacterized protein); WR25_26240 (Uncharacterized protein); WR25_01015 (Uncharacterized protein); WR25_06156 (USP domain-containing protein); WR25_23126 (USP domain-containing protein); WR25_18650 (Uncharacterized protein) -> Hid-1/Ecm30, and Ubiquitin carboxyl-terminal hydrolase
WR25_00218 (Uncharacterized protein); WR25_10055 (Uncharacterized protein); WR25_25425 (Uncharacterized protein); WR25_07681 (Uncharacterized protein); WR25_12524 (Uncharacterized protein); WR25_23327 (Uncharacterized protein) -> Rap protein signal transduction, and Ras-like guanine nucleotide exchange factor
WR25_15719 (Uncharacterized protein); WR25_06766 (Uncharacterized protein); WR25_04156 (Uncharacterized protein); WR25_03420 (HMG box domain-containing protein); WR25_21244 (Uncharacterized protein); WR25_25424 (Protein Wnt); WR25_12926 (Uncharacterized protein); WR25_04907 (RGS domain-containing protein); WR25_25467 (Protein Wnt); WR25_00848 (Protein kinase domain-containing protein); WR25_05615 (Vang-like protein); WR25_01489 (Uncharacterized protein); WR25_01716 (Uncharacterized protein); WR25_02331 (Uncharacterized protein); WR25_04205 (Protein Wnt); WR25_25101 (Protein kinase domain-containing protein); WR25_09689 (Uncharacterized protein); WR25_11281 (Uncharacterized protein); WR25_07353 (Uncharacterized protein); WR25_19152 (Uncharacterized protein); WR25_12013 (Protein kinase domain-containing protein); WR25_10407 (Protein kinase domain-containing protein); WR25_01982 (Protein kinase domain-containing protein); WR25_08759 (Uncharacterized protein); WR25_02454 (Protein Wnt); WR25_11733 (Uncharacterized protein); WR25_13643 (Uncharacterized protein); WR25_18868 (CUB domain-containing protein); WR25_11619 (ANK_REP_REGION domain-containing protein); WR25_25073 (Uncharacterized protein); WR25_21531 (Uncharacterized protein); WR25_22729 (G_PROTEIN_RECEP_F2_4 domain-containing protein); WR25_14005 (Uncharacterized protein); WR25_09562 (Uncharacterized protein); WR25_16003 (Uncharacterized protein); WR25_18319 (Uncharacterized protein); WR25_07736 (Uncharacterized protein); WR25_09315 (Uncharacterized protein); WR25_17492 (HMG box domain-containing protein); WR25_04718 (Uncharacterized protein); WR25_16881 (Uncharacterized protein); WR25_02240 (Uncharacterized protein); WR25_00739 (C2 domain-containing protein); WR25_09878 (Uncharacterized protein); WR25_09879 (Uncharacterized protein); WR25_14397 (N-acetyltransferase domain-containing protein); WR25_18618 (Uncharacterized protein); WR25_03748 (Uncharacterized protein); WR25_07562 (Uncharacterized protein); WR25_16339 (Protein Wnt); WR25_07476 (SEA domain-containing protein); WR25_18862 (Uncharacterized protein); WR25_15249 (Uncharacterized protein); WR25_25147 (Uncharacterized protein); WR25_06243 (Protein Wnt); WR25_06251 (Protein Wnt); WR25_18341 (Uncharacterized protein) -> Wnt signaling pathway, and PET domain
WR25_15719 (Uncharacterized protein); WR25_04156 (Uncharacterized protein); WR25_03420 (HMG box domain-containing protein); WR25_21244 (Uncharacterized protein); WR25_25424 (Protein Wnt); WR25_12926 (Uncharacterized protein); WR25_04907 (RGS domain-containing protein); WR25_25467 (Protein Wnt); WR25_00848 (Protein kinase domain-containing protein); WR25_05615 (Vang-like protein); WR25_01489 (Uncharacterized protein); WR25_01716 (Uncharacterized protein); WR25_02331 (Uncharacterized protein); WR25_04205 (Protein Wnt); WR25_25101 (Protein kinase domain-containing protein); WR25_11281 (Uncharacterized protein); WR25_07353 (Uncharacterized protein); WR25_19152 (Uncharacterized protein); WR25_12013 (Protein kinase domain-containing protein); WR25_10407 (Protein kinase domain-containing protein); WR25_01982 (Protein kinase domain-containing protein); WR25_08759 (Uncharacterized protein); WR25_02454 (Protein Wnt); WR25_11733 (Uncharacterized protein); WR25_13643 (Uncharacterized protein); WR25_11619 (ANK_REP_REGION domain-containing protein); WR25_25073 (Uncharacterized protein); WR25_21531 (Uncharacterized protein); WR25_22729 (G_PROTEIN_RECEP_F2_4 domain-containing protein); WR25_14005 (Uncharacterized protein); WR25_09562 (Uncharacterized protein); WR25_16003 (Uncharacterized protein); WR25_18319 (Uncharacterized protein); WR25_07736 (Uncharacterized protein); WR25_09315 (Uncharacterized protein); WR25_17492 (HMG box domain-containing protein); WR25_16881 (Uncharacterized protein); WR25_02240 (Uncharacterized protein); WR25_00739 (C2 domain-containing protein); WR25_09878 (Uncharacterized protein); WR25_09879 (Uncharacterized protein); WR25_14397 (N-acetyltransferase domain-containing protein); WR25_18618 (Uncharacterized protein); WR25_03748 (Uncharacterized protein); WR25_07562 (Uncharacterized protein); WR25_16339 (Protein Wnt); WR25_18862 (Uncharacterized protein); WR25_15249 (Uncharacterized protein); WR25_25147 (Uncharacterized protein); WR25_06243 (Protein Wnt); WR25_06251 (Protein Wnt); WR25_18341 (Uncharacterized protein) -> Wnt signaling pathway
WR25_15719 (Uncharacterized protein); WR25_04156 (Uncharacterized protein); WR25_21244 (Uncharacterized protein); WR25_25424 (Protein Wnt); WR25_12926 (Uncharacterized protein); WR25_25467 (Protein Wnt); WR25_05615 (Vang-like protein); WR25_01489 (Uncharacterized protein); WR25_01716 (Uncharacterized protein); WR25_02331 (Uncharacterized protein); WR25_04205 (Protein Wnt); WR25_19152 (Uncharacterized protein); WR25_02454 (Protein Wnt); WR25_11733 (Uncharacterized protein); WR25_13643 (Uncharacterized protein); WR25_11619 (ANK_REP_REGION domain-containing protein); WR25_25073 (Uncharacterized protein); WR25_21531 (Uncharacterized protein); WR25_22729 (G_PROTEIN_RECEP_F2_4 domain-containing protein); WR25_14005 (Uncharacterized protein); WR25_09562 (Uncharacterized protein); WR25_16003 (Uncharacterized protein); WR25_07736 (Uncharacterized protein); WR25_09315 (Uncharacterized protein); WR25_16881 (Uncharacterized protein); WR25_02240 (Uncharacterized protein); WR25_18618 (Uncharacterized protein); WR25_03748 (Uncharacterized protein); WR25_07562 (Uncharacterized protein); WR25_16339 (Protein Wnt); WR25_18862 (Uncharacterized protein); WR25_15249 (Uncharacterized protein); WR25_25147 (Uncharacterized protein); WR25_06243 (Protein Wnt); WR25_06251 (Protein Wnt); WR25_18341 (Uncharacterized protein) -> Wnt signaling pathway, and Wnt-protein binding
WR25_15719 (Uncharacterized protein); WR25_04156 (Uncharacterized protein); WR25_21244 (Uncharacterized protein); WR25_25424 (Protein Wnt); WR25_05615 (Vang-like protein); WR25_01489 (Uncharacterized protein); WR25_01716 (Uncharacterized protein); WR25_02331 (Uncharacterized protein); WR25_04205 (Protein Wnt); WR25_19152 (Uncharacterized protein); WR25_02454 (Protein Wnt); WR25_11733 (Uncharacterized protein); WR25_13643 (Uncharacterized protein); WR25_11619 (ANK_REP_REGION domain-containing protein); WR25_25073 (Uncharacterized protein); WR25_21531 (Uncharacterized protein); WR25_22729 (G_PROTEIN_RECEP_F2_4 domain-containing protein); WR25_14005 (Uncharacterized protein); WR25_16003 (Uncharacterized protein); WR25_07736 (Uncharacterized protein); WR25_09315 (Uncharacterized protein); WR25_16881 (Uncharacterized protein); WR25_02240 (Uncharacterized protein); WR25_18618 (Uncharacterized protein); WR25_07562 (Uncharacterized protein); WR25_18862 (Uncharacterized protein); WR25_25147 (Uncharacterized protein); WR25_06243 (Protein Wnt); WR25_06251 (Protein Wnt); WR25_18341 (Uncharacterized protein) -> Motor neuron migration, and Non-canonical Wnt signaling pathway
WR25_04156 (Uncharacterized protein); WR25_05615 (Vang-like protein); WR25_02331 (Uncharacterized protein); WR25_04205 (Protein Wnt); WR25_02454 (Protein Wnt); WR25_13643 (Uncharacterized protein); WR25_25073 (Uncharacterized protein); WR25_21531 (Uncharacterized protein); WR25_22729 (G_PROTEIN_RECEP_F2_4 domain-containing protein); WR25_14005 (Uncharacterized protein); WR25_16003 (Uncharacterized protein); WR25_07736 (Uncharacterized protein); WR25_09315 (Uncharacterized protein); WR25_16881 (Uncharacterized protein); WR25_02240 (Uncharacterized protein); WR25_07562 (Uncharacterized protein); WR25_18862 (Uncharacterized protein); WR25_06243 (Protein Wnt); WR25_06251 (Protein Wnt); WR25_18341 (Uncharacterized protein) -> Motor neuron migration, and Dishevelled-related protein
WR25_04156 (Uncharacterized protein); WR25_04205 (Protein Wnt); WR25_02454 (Protein Wnt); WR25_13643 (Uncharacterized protein); WR25_22729 (G_PROTEIN_RECEP_F2_4 domain-containing protein); WR25_16003 (Uncharacterized protein); WR25_07736 (Uncharacterized protein); WR25_09315 (Uncharacterized protein); WR25_16881 (Uncharacterized protein); WR25_02240 (Uncharacterized protein); WR25_18862 (Uncharacterized protein); WR25_06243 (Protein Wnt); WR25_06251 (Protein Wnt); WR25_18341 (Uncharacterized protein) -> Motor neuron migration
